AMP biosynthesis via salvage pathway in Paenirhodobacter huangdaonensis

Class: Purine metabolism. Proteins placed by automatic annotation (unreviewed entries).

Sub-pathway: AMP from ADP
Step 1 of 1: adenylate kinase (EC 2.7.4.3). Genes: adk (EOW66_17585, A0A3S3MMP9), adk (EOW66_10205, A0A3S3NAF8)
  AMP + ATP = 2 ADP [RHEA:12973]

Sub-pathway: AMP from adenine
Step 1 of 1: adenine phosphoribosyltransferase (EC 2.4.2.7). Genes: apt (EOW66_11910, A0A3S3LT62)
  AMP + diphosphate = 5-phospho-alpha-D-ribose 1-diphosphate + adenine [RHEA:16609]
